Pertussis - Pan troglodytes (chimpanzee)
KEGG pathway ptr05133
Organism: Pan troglodytes (chimpanzee) (Eukaryotes > Animals > Mammals > Primates)
Projected from a reference pathway through KEGG orthologs, so not all of it need apply to this organism.
Class: Human Diseases > Infectious disease: bacterial

Pertussis, also known as whooping cough, is an acute respiratory infectious disease caused by a bacteria called Bordetella Pertussis. The characteristic symptoms are paroxysmal cough, inspiratory wheezing and post-tussive vomiting. Following the inhalation of respiratory secretions from an infected individual, bacteria enter the upper respiratory tract and adhere to epithelial cells. Several adhesion factors have been implicated: the filamentous hemagglutinin (FHA), fimbriae, and pertactin (Prn). Pertussis toxin (Ptx) and adenylate cyclase toxin (ACT) have been identified so far as major protein toxins of B. pertussis. PTX is a hexameric AB5-type exotoxin. Catalytic A subunit catalyzes the ADP-ribosylation of the Gi subunits of the heterotrimeric G protein, then inhibits multiple downstream pathways. ACT is able to penetrate the cytoplasmic membrane of host cells and becomes activated through the cleavage and the binding of calmodulin (CaM). Activated ACT converts ATP to cyclic AMP and subverts cellular signaling pathways.

## Interactions and regulation (reference wiring, genes placed by orthology)
  Key: -> activation, -| inhibition, => induced expression, =| repressed expression, --- binding, -+- dissociation, ..> indirect effect, -/- lost interaction, ... state change.
  ATP is linked to RHOA (relation type not given)
  RHOA -> CFL2/CFL1 (indirect effect)
  Potassium cation is linked to the complex of CASP1/CARD16/735456 [CASP1] + NLRP3 + PYCARD (relation type not given)
  the complex of CASP1/CARD16/735456 [CASP1] + NLRP3 + PYCARD -> IL1B
  3',5'-Cyclic AMP is linked to MAPK11 group (MAPK11, MAPK14, MAPK13, MAPK12) and MAPK3/MAPK1 (relation type not given)
  MAPK11 group -> FOS/JUN (phosphorylation)
  MAPK3/MAPK1 -> FOS/JUN (phosphorylation)
  SERPING1/461302 [SERPING1] -| the complex of C1R + C1S + C1QA/C1QB/C1QC
  the complex of C1R + C1S + C1QA/C1QB/C1QC -> the complex of C4A/462577 [C4] + C2
  the complex of C4A/462577 [C4] + C2 -> C3; C5 (indirect effect)
  C4BPA/C4BPB/743313 [C4BPA] -| C4A/462577 [C4]
  IRF1 => IL12A/IL12B
  IRF8 => IL12A/IL12B
  TLR4 -> the complex of MYD88 + TIRAP; TICAM2
  TLR4 -> MAPK3/MAPK1; GNAI3/GNAI1/GNAI2 (phosphorylation, indirect effect)
  TICAM2 -> TICAM1
  TICAM1 -> IRF3 (indirect effect)
  GNAI3/GNAI1/GNAI2 -> MAPK11 group; MAPK8/MAPK10/MAPK9; MAPK3/MAPK1 (phosphorylation, indirect effect)
  MAPK8/MAPK10/MAPK9 -> FOS/JUN (phosphorylation)
  MYD88 -> the complex of IRAK1 + IRAK4
  the complex of IRAK1 + IRAK4 -> TRAF6
  TRAF6 -> MAPK11 group; MAPK8/MAPK10/MAPK9 (phosphorylation, indirect effect)
  TRAF6 -> NFKB1/RELA (indirect effect)
  NOD1 -> IL1A/IL1B (indirect effect)
  IL1A/IL1B -> NOS2 (indirect effect)

## Genes
  C1R (466939): complement C1r subcomponent precursor [K01330; EC 3.4.21.41]
  C1S (451808): complement C1s subcomponent [K01331; EC 3.4.21.42]
  C2 (100608992): complement C2 [K01332; EC 3.4.21.43]
  CASP1 (101058924): caspase-1 isoform X4 [K01370; EC 3.4.22.36]
  CARD16 (451519): caspase recruitment domain-containing protein 16 isoform X4 [K01370; EC 3.4.22.36]
  735456: LOW QUALITY PROTEIN: caspase-1 [K01370; EC 3.4.22.36]
  CALML4 (453534): calmodulin-like protein 4 isoform X2 [K02183]
  CALM3 (456153): calmodulin-3 [K02183]
  CALM2 (459213): calmodulin-2 [K02183]
  CALML3 (466008): calmodulin-like protein 3 [K02183]
  468313: calmodulin-2-like [K02183]
  CALML5 (737566): calmodulin-like protein 5 [K02183]
  CALM1 (738819): calmodulin-1 [K02183]
  CALML6 (743250): calmodulin-like protein 6 isoform X1 [K02183]
  CASP3 (461669): caspase-3 [K02187; EC 3.4.22.56]
  NFKB1 (461406): nuclear factor NF-kappa-B p105 subunit isoform X3 [K02580]
  TNF (494186): tumor necrosis factor [K03156]
  TRAF6 (451702): TNF receptor-associated factor 6 isoform X1 [K03175; EC 2.3.2.27]
  C1QA (749231): complement C1q subcomponent subunit A [K03986]
  C1QB (469214): complement C1q subcomponent subunit B [K03987]
  C1QC (129135278): complement C1q subcomponent subunit C [K03988]
  C4A (100616513): complement C4-A precursor [K03989]
  462577: complement C4-A [K03989]
  C3 (455644): complement C3 [K03990]
  C5 (464703): complement C5 isoform X7 [K03994]
  461302: plasma protease C1 inhibitor-like [K04001]
  SERPING1 (748148): plasma protease C1 inhibitor [K04001]
  C4BPA (457688): complement component 4 binding protein alpha [K04002]
  743313: complement component 4 binding protein alpha [K04002]
  C4BPB (744537): complement component 4 binding protein beta [K04003]
  MAPK3 (454037): mitogen-activated protein kinase 3 isoform X1 [K04371; EC 2.7.11.24]
  MAPK1 (458680): mitogen-activated protein kinase 1 [K04371; EC 2.7.11.24]
  FOS (453047): proto-oncogene c-Fos [K04379]
  IL1A (470485): interleukin-1 alpha [K04383]
  CD14 (462118): monocyte differentiation antigen CD14 precursor [K04391]
  CASP7 (450745): caspase-7 isoform X5 [K04397; EC 3.4.22.60]
  MAPK8 (450445): mitogen-activated protein kinase 8 isoform X1 [K04440; EC 2.7.11.24]
  MAPK10 (461358): mitogen-activated protein kinase 10 isoform X3 [K04440; EC 2.7.11.24]
  MAPK9 (462336): mitogen-activated protein kinase 9 isoform X1 [K04440; EC 2.7.11.24]
  MAPK11 (104003820): mitogen-activated protein kinase 11 [K04441; EC 2.7.11.24]
  MAPK14 (450161): mitogen-activated protein kinase 14 [K04441; EC 2.7.11.24]
  MAPK13 (462644): mitogen-activated protein kinase 13 [K04441; EC 2.7.11.24]
  MAPK12 (747077): mitogen-activated protein kinase 12 isoform X1 [K04441; EC 2.7.11.24]
  JUN (456893): transcription factor AP-1 [K04448]
  RHOA (461014): transforming protein RhoA [K04513]
  IL1B (450200): interleukin-1 beta [K04519]
  GNAI3 (457093): guanine nucleotide-binding protein G(k) subunit alpha [K04630]
  GNAI1 (472425): guanine nucleotide-binding protein G(i) subunit alpha-1 isoform X1 [K04630]
  GNAI2 (744773): guanine nucleotide-binding protein G(i) subunit alpha-2 [K04630]
  MYD88 (460269): myeloid differentiation primary response protein MyD88 [K04729]
  IRAK1 (465935): interleukin-1 receptor-associated kinase 1 isoform X1 [K04730; EC 2.7.11.1]
  IRAK4 (466962): interleukin-1 receptor-associated kinase 4 isoform X3 [K04733; EC 2.7.11.1]
  RELA (466665): transcription factor p65 [K04735]
  LY96 (746178): lymphocyte antigen 96 precursor [K05400]
  TIRAP (451654): toll/interleukin-1 receptor domain-containing adapter protein [K05403]
  IL6 (463288): interleukin-6 isoform X1 [K05405]
  IL12A (460816): interleukin-12 subunit alpha isoform X1 [K05406]
  TICAM2 (100500706): TIR domain-containing adapter molecule 2 [K05409]
  IRF3 (747565): interferon regulatory factor 3 isoform X1 [K05411]
  IL12B (471723): interleukin-12 subunit beta [K05425]
  IL23A (467036): interleukin-23 subunit alpha [K05426]
  IL10 (469657): interleukin-10 precursor [K05443]
  CXCL5 (740377): C-X-C motif chemokine 5 [K05506]
  CXCL6 (740729): C-X-C motif chemokine 6 [K05506]
  ITGB1 (450396): integrin beta-1 isoform X1 [K05719]
  CFL2 (452853): cofilin-2 isoform X2 [K05765]
  CFL1 (745772): cofilin-1 isoform X1 [K05765]
  TICAM1 (468677): TIR domain-containing adapter molecule 1 [K05842]
  ITGAM (454069): integrin alpha-M precursor [K06461]
  ITGB2 (458607): integrin beta-2 precursor [K06464]
  ITGA5 (451958): integrin alpha-5 isoform X1 [K06484]
  NOD1 (472336): nucleotide-binding oligomerization domain-containing protein 1 isoform X2 [K08727]
  IRF1 (107974852): interferon regulatory factor 1 isoform X1 [K09444]
  CXCL8 (471205): interleukin-8 [K10030]
  SFTPA2 (466123): pulmonary surfactant-associated protein A [K10067]
  SFTPA1 (740759): pulmonary surfactant-associated protein A [K10067]
  IRF8 (454294): interferon regulatory factor 8 isoform X1 [K10155]
  TLR4 (743242): toll-like receptor 4 precursor [K10160]
  PYCARD (742444): apoptosis-associated speck-like protein containing a CARD isoform X2 [K12799]
  NLRP3 (469743): NACHT, LRR and PYD domains-containing protein 3 isoform X1 [K12800]
  NOS2 (455026): LOW QUALITY PROTEIN: nitric oxide synthase, inducible [K13241; EC 1.14.13.39]
